Methane metabolism in Lelliottia amnigena
Subsystem of Lelliottia_amnigena_S31_bc31_testmultiplegenomes (TheMEMOLab/SalmonMicrobialGenomeAtlas_SMGA), a genome-scale metabolic model of Lelliottia amnigena. It holds 7 reactions and 20 genes.
The model file names no subsystems; reactions are grouped by the subsystem or pathway that their identifiers have in BiGG, VMH, KEGG or MetaCyc, so a group may be only a fragment of its pathway.

1. Hydrogen Coenzyme F420 oxidoreductase (R_rxn06299), EC 1.12.98.1
   Hydrogen + coF240 <-> coF240h  (cytosol)
   Genes: Lelliottia_amnigena_S31_bc31__testmultiplegenomes.RAST.CDS.6712 or Lelliottia_amnigena_S31_bc31__testmultiplegenomes.RAST.CDS.3861 or Lelliottia_amnigena_S31_bc31__testmultiplegenomes.RAST.CDS.6713 or Lelliottia_amnigena_S31_bc31__testmultiplegenomes.RAST.CDS.6714

2. S Formylglutathione hydrolase (R_rxn00377), EC 3.1.2.12
   H2O + S-Formylglutathione <-> H+ + Reduced glutathione + Formate  (cytosol)
   Genes: Lelliottia_amnigena_S31_bc31__testmultiplegenomes.RAST.CDS.7153

3. S hydroxymethylglutathione synthase (R_rxn04791), EC 4.4.1.22
   Reduced glutathione + Formaldehyde <-> Hydroxymethylglutathione  (cytosol)
   Genes: unknown gene

4. S hydroxymethylglutathione dehydrogenase (R_rxn04792), EC 1.-.-.-, 1.1.1.284
   NAD+ + Hydroxymethylglutathione <-> H+ + NADH + S-Formylglutathione  (cytosol)
   Genes: Lelliottia_amnigena_S31_bc31__testmultiplegenomes.RAST.CDS.5101 or Lelliottia_amnigena_S31_bc31__testmultiplegenomes.RAST.CDS.5102

5. ATP D fructose 6 phosphate 1 phosphotransferase (R_rxn00545), EC 2.7.1.11
   ATP + D-Fructose 6-phosphate -> H+ + ADP + D-Fructose 1,6-bisphosphate  (cytosol)
   Genes: (Lelliottia_amnigena_S31_bc31__testmultiplegenomes.RAST.CDS.4117 or Lelliottia_amnigena_S31_bc31__testmultiplegenomes.RAST.CDS.4115 or Lelliottia_amnigena_S31_bc31__testmultiplegenomes.RAST.CDS.4116) or (Lelliottia_amnigena_S31_bc31__testmultiplegenomes.RAST.CDS.2363 or Lelliottia_amnigena_S31_bc31__testmultiplegenomes.RAST.CDS.2361 or Lelliottia_amnigena_S31_bc31__testmultiplegenomes.RAST.CDS.2362)

6. D Fructose 1 6 bisphosphate 1 phosphohydrolase (R_rxn00549), EC 3.1.3.11
   H2O + D-Fructose 1,6-bisphosphate -> Phosphate + D-Fructose 6-phosphate  (cytosol)
   Genes: Lelliottia_amnigena_S31_bc31__testmultiplegenomes.RAST.CDS.1416 or (Lelliottia_amnigena_S31_bc31__testmultiplegenomes.RAST.CDS.2376 or Lelliottia_amnigena_S31_bc31__testmultiplegenomes.RAST.CDS.2375)

7. D fructose 1 6 bisphosphate D glyceraldehyde 3 phosphate lyase glycerone phosphate forming (R_rxn00786), EC 4.1.2.13
   D-Fructose 1,6-bisphosphate <-> Dihydroxyacetone phosphate + Glyceraldehyde 3-phosphate  (cytosol)
   Genes: Lelliottia_amnigena_S31_bc31__testmultiplegenomes.RAST.CDS.3513 or (Lelliottia_amnigena_S31_bc31__testmultiplegenomes.RAST.CDS.7284 or Lelliottia_amnigena_S31_bc31__testmultiplegenomes.RAST.CDS.7283 or Lelliottia_amnigena_S31_bc31__testmultiplegenomes.RAST.CDS.7282)

Genes: Lelliottia_amnigena_S31_bc31__testmultiplegenomes.RAST.CDS.7153, Lelliottia_amnigena_S31_bc31__testmultiplegenomes.RAST.CDS.4117, Lelliottia_amnigena_S31_bc31__testmultiplegenomes.RAST.CDS.4115, Lelliottia_amnigena_S31_bc31__testmultiplegenomes.RAST.CDS.4116, Lelliottia_amnigena_S31_bc31__testmultiplegenomes.RAST.CDS.2363, Lelliottia_amnigena_S31_bc31__testmultiplegenomes.RAST.CDS.2361, Lelliottia_amnigena_S31_bc31__testmultiplegenomes.RAST.CDS.2362, Lelliottia_amnigena_S31_bc31__testmultiplegenomes.RAST.CDS.1416, Lelliottia_amnigena_S31_bc31__testmultiplegenomes.RAST.CDS.2376, Lelliottia_amnigena_S31_bc31__testmultiplegenomes.RAST.CDS.2375, Lelliottia_amnigena_S31_bc31__testmultiplegenomes.RAST.CDS.3513, Lelliottia_amnigena_S31_bc31__testmultiplegenomes.RAST.CDS.7284, Lelliottia_amnigena_S31_bc31__testmultiplegenomes.RAST.CDS.7283, Lelliottia_amnigena_S31_bc31__testmultiplegenomes.RAST.CDS.7282, Lelliottia_amnigena_S31_bc31__testmultiplegenomes.RAST.CDS.5101, Lelliottia_amnigena_S31_bc31__testmultiplegenomes.RAST.CDS.5102, Lelliottia_amnigena_S31_bc31__testmultiplegenomes.RAST.CDS.6712, Lelliottia_amnigena_S31_bc31__testmultiplegenomes.RAST.CDS.3861, Lelliottia_amnigena_S31_bc31__testmultiplegenomes.RAST.CDS.6713, Lelliottia_amnigena_S31_bc31__testmultiplegenomes.RAST.CDS.6714